Pathway: Valine, leucine and isoleucine biosynthesis - Variovorax sp. PMC12
KEGG pathway vam00290
Organism: Variovorax sp. PMC12 (Prokaryotes > Bacteria > Betaproteobacteria > Variovorax)
The steps and any description are KEGG's general ones. This genome's genes are matched to them by orthology.
Class: Metabolism > Amino acid metabolism

## Valine/isoleucine biosynthesis, pyruvate => valine / 2-oxobutanoate => isoleucine (module M00019, complete in this genome)
1. Pyruvate => (S)-2-Acetolactate. (S)-2-Acetolactate + CO2 <=> 2 Pyruvate (R00226, EC 2.2.1.6). Catalysed by acetolactate synthase I/II/III large subunit: ilvB (C4F17_02705), ilvB (C4F17_03760), C4F17_08530, C4F17_29150, ilvB (C4F17_32600); acetolactate synthase I/III small subunit: C4F17_03765.
2. (S)-2-Acetolactate <=> 3-Hydroxy-3-methyl-2-oxobutanoic acid (R05071, EC 1.1.1.86). Catalysed by ketol-acid reductoisomerase: C4F17_03775.
3. 3-Hydroxy-3-methyl-2-oxobutanoic acid <=> (R)-2,3-Dihydroxy-3-methylbutanoate. (R)-2,3-Dihydroxy-3-methylbutanoate + NADP+ <=> 3-Hydroxy-3-methyl-2-oxobutanoic acid + NADPH + H+ (R04440, EC 1.1.1.86). Catalysed by ketol-acid reductoisomerase: C4F17_03775.
* Alternative to steps 2-3: (S)-2-Acetolactate => (R)-2,3-Dihydroxy-3-methylbutanoate. (R)-2,3-Dihydroxy-3-methylbutanoate + NADP+ <=> (S)-2-Acetolactate + NADPH + H+ (R04439, EC 1.1.1.86). Catalysed by ketol-acid reductoisomerase: C4F17_03775.
4. (R)-2,3-Dihydroxy-3-methylbutanoate => 3-Methyl-2-oxobutanoic acid. (R)-2,3-Dihydroxy-3-methylbutanoate <=> 3-Methyl-2-oxobutanoic acid + H2O (R04441, EC 4.2.1.9). Catalysed by dihydroxy-acid dehydratase: ilvD (C4F17_06990), C4F17_08150, C4F17_17640.
5. 3-Methyl-2-oxobutanoic acid => L-Valine. L-Valine + 2-Oxoglutarate <=> 3-Methyl-2-oxobutanoic acid + L-Glutamate (R01214, EC 2.6.1.42). Catalysed by branched-chain amino acid aminotransferase: C4F17_17530.
6. New starting compound: 2-Oxobutanoate => (S)-2-Aceto-2-hydroxybutanoate. Pyruvate + 2-Oxobutanoate <=> (S)-2-Aceto-2-hydroxybutanoate + CO2 (R08648, EC 2.2.1.6). Catalysed by acetolactate synthase I/II/III large subunit: ilvB, C4F17_08530, C4F17_29150; acetolactate synthase I/III small subunit: C4F17_03765.
7. (S)-2-Aceto-2-hydroxybutanoate <=> (R)-3-Hydroxy-3-methyl-2-oxopentanoate (R05069, EC 1.1.1.86). Catalysed by ketol-acid reductoisomerase: C4F17_03775.
8. (R)-3-Hydroxy-3-methyl-2-oxopentanoate <=> (R)-2,3-Dihydroxy-3-methylpentanoate. (R)-2,3-Dihydroxy-3-methylpentanoate + NADP+ <=> (R)-3-Hydroxy-3-methyl-2-oxopentanoate + NADPH + H+ (R05068, EC 1.1.1.86). Catalysed by ketol-acid reductoisomerase: C4F17_03775.
9. (R)-2,3-Dihydroxy-3-methylpentanoate => (S)-3-Methyl-2-oxopentanoic acid. (R)-2,3-Dihydroxy-3-methylpentanoate <=> (S)-3-Methyl-2-oxopentanoic acid + H2O (R05070, EC 4.2.1.9). Catalysed by dihydroxy-acid dehydratase: ilvD, C4F17_08150, C4F17_17640.
10. (S)-3-Methyl-2-oxopentanoic acid => L-Isoleucine. L-Isoleucine + 2-Oxoglutarate <=> (S)-3-Methyl-2-oxopentanoic acid + L-Glutamate (R02199, EC 2.6.1.42). Catalysed by branched-chain amino acid aminotransferase: C4F17_17530.

## Leucine biosynthesis, 2-oxoisovalerate => 2-oxoisocaproate (module M00432, complete in this genome)
1. 3-Methyl-2-oxobutanoic acid + Acetyl-CoA => alpha-Isopropylmalate. alpha-Isopropylmalate + CoA <=> Acetyl-CoA + 3-Methyl-2-oxobutanoic acid + H2O (R01213, EC 2.3.3.13). Catalysed by 2-isopropylmalate synthase: leuA (C4F17_03785), C4F17_03790.
2. alpha-Isopropylmalate <=> (2R,3S)-3-Isopropylmalate. alpha-Isopropylmalate <=> 2-Isopropylmaleate + H2O (R03968, EC 4.2.1.33). Catalysed by 3-isopropylmalate/(R)-2-methylmalate dehydratase large subunit: leuC (C4F17_11305), C4F17_27805, C4F17_31610; 3-isopropylmalate/(R)-2-methylmalate dehydratase small subunit: leuD (C4F17_11310), C4F17_27800, C4F17_31615. Then: (2R,3S)-3-Isopropylmalate <=> 2-Isopropylmaleate + H2O (R04001, EC 4.2.1.33). Catalysed by 3-isopropylmalate/(R)-2-methylmalate dehydratase large subunit: leuC, C4F17_27805, C4F17_31610; 3-isopropylmalate/(R)-2-methylmalate dehydratase small subunit: leuD, C4F17_27800, C4F17_31615.
3. (2R,3S)-3-Isopropylmalate => 4-Methyl-2-oxopentanoate. (2R,3S)-3-Isopropylmalate + NAD+ <=> (2S)-2-Isopropyl-3-oxosuccinate + NADH + H+ (R04426, EC 1.1.1.85). Catalysed by 3-isopropylmalate dehydrogenase: leuB (C4F17_11315). Then: 4-Methyl-2-oxopentanoate + CO2 <=> (2S)-2-Isopropyl-3-oxosuccinate (R01652). Non-enzymatic.

## Isoleucine biosynthesis, pyruvate => 2-oxobutanoate (module M00535, partly present)
1. Pyruvate => (R)-2-Methylmalate. Reaction R07399. No gene is listed for this step.
2. (R)-2-Methylmalate => 2-Methylmaleate. (R)-2-Methylmalate <=> 2-Methylmaleate + H2O (R03896, EC 4.2.1.35). Catalysed by 3-isopropylmalate/(R)-2-methylmalate dehydratase large subunit: leuC, C4F17_27805, C4F17_31610; 3-isopropylmalate/(R)-2-methylmalate dehydratase small subunit: leuD, C4F17_27800, C4F17_31615.
3. 2-Methylmaleate => D-erythro-3-Methylmalate. 2-Methylmaleate + H2O <=> D-erythro-3-Methylmalate (R03898, EC 4.2.1.35). Catalysed by 3-isopropylmalate/(R)-2-methylmalate dehydratase large subunit: leuC, C4F17_27805, C4F17_31610; 3-isopropylmalate/(R)-2-methylmalate dehydratase small subunit: leuD, C4F17_27800, C4F17_31615.
4. D-erythro-3-Methylmalate => 2-Oxobutanoate. 2-Oxobutanoate + CO2 + NADH + H+ <=> D-erythro-3-Methylmalate + NAD+ (R00994, EC 1.1.1.85). Catalysed by 3-isopropylmalate dehydrogenase: leuB.

## Further reactions
* L-Threonine => 2-Oxobutanoate. L-Threonine <=> 2-Oxobutanoate + Ammonia (R00996, EC 4.3.1.19). Catalysed by threonine dehydratase: C4F17_05275, ilvA (C4F17_13740), C4F17_15535, C4F17_18105, C4F17_25545.
* 3-Methyl-2-oxobutanoic acid <=> L-Valine. L-Valine + Pyruvate <=> 3-Methyl-2-oxobutanoic acid + L-Alanine (R01215, EC 2.6.1.66). Catalysed by alanine-synthesizing transaminase: C4F17_00590.
* L-Leucine <=> 4-Methyl-2-oxopentanoate. L-Leucine + 2-Oxoglutarate <=> 4-Methyl-2-oxopentanoate + L-Glutamate (R01090, EC 2.6.1.42). Catalysed by branched-chain amino acid aminotransferase: C4F17_17530.

## Modules complete in this genome
* Valine/isoleucine biosynthesis, pyruvate => valine / 2-oxobutanoate => isoleucine (M00019)
* Isoleucine biosynthesis, threonine => 2-oxobutanoate => isoleucine (M00570)
* Leucine biosynthesis, 2-oxoisovalerate => 2-oxoisocaproate (M00432)
